S-adenosyl-L-methionine biosynthesis in Mesonia algae

Class: Amino-acid biosynthesis. Proteins placed by automatic annotation (unreviewed entries).

Sub-pathway: S-adenosyl-L-methionine from L-methionine
Step 1 of 1: methionine adenosyltransferase (EC 2.5.1.6). Genes: metK (LX95_01111, A0A2W7I8P3)
  L-methionine + ATP + H2O = S-adenosyl-L-methionine + phosphate + diphosphate [RHEA:21080]
